Organism: Methanotorris formicicus Mc-S-70. Proteins placed by automatic annotation (unreviewed entries).

Sub-pathway: (R)-mevalonate from acetyl-CoA
Step 3 of 3: hydroxymethylglutaryl-CoA reductase (NADPH) (EC 1.1.1.34). Genes: MetfoDRAFT_1324 (H1KZV0)
  (R)-mevalonate + 2 NADP(+) + CoA = (3S)-3-hydroxy-3-methylglutaryl-CoA + 2 NADPH + 2 H(+) [RHEA:15989]

Pathway: (R)-mevalonate biosynthesis (metabolic intermediate biosynthesis) in Methanotorris formicicus Mc-S-70.
